L-lysine degradation via saccharopine pathway in Rhodopila globiformis

Class: Amino-acid degradation. Proteins placed by automatic annotation (unreviewed entries).

Sub-pathway: glutaryl-CoA from L-lysine
Step 6 of 6: dihydrolipoyllysine-residue succinyltransferase (EC 2.3.1.61). Genes: CCS01_16625 (A0A2S6NB39)
  N(6)-[(R)-dihydrolipoyl]-L-lysyl-[protein] + succinyl-CoA = N(6)-[(R)-S(8)-succinyldihydrolipoyl]-L-lysyl-[protein] + CoA [RHEA:15213]
